A KEGG organism pathway
Organism: Budorcas taxicolor (takin) (Eukaryotes > Animals > Mammals > Artiodactyla)
Derived from the reference map by orthology, which does not show that the pathway is active here.

Interactions and regulation (reference wiring, genes placed by orthology)
* Angiotensin (1-7) activates MAS1.
* REN activates ATP6AP2.
* Angiotensin II activates AGTR2 and AGTR1.
* Angiotensin A activates AGTR2 and AGTR1.
* Angiotensin IV activates LNPEP.
* Angiotensin III activates AGTR2 and AGTR1.

Genes
* LNPEP (128051242): leucyl-cystinyl aminopeptidase [K01257; EC 3.4.11.3]
* ACE (128064606): angiotensin-converting enzyme [K01283; EC 3.4.15.1]
* 128065386: angiotensin-converting enzyme-like protein Ace3 [K01283; EC 3.4.15.1]
* PRCP (128069008): lysosomal Pro-X carboxypeptidase [K01285; EC 3.4.16.2]
* 128066749: cathepsin G-like [K01319; EC 3.4.21.20]
* PREP (128053510): prolyl endopeptidase [K01322; EC 3.4.21.26]
* 128063377: kallikrein-1-like [K01325; EC 3.4.21.35]
* 128066767: mast cell protease 2 [K01329; EC 3.4.21.39]
* 128066773: mast cell protease 2-like [K01329; EC 3.4.21.39]
* 128066820: mast cell protease 2-like [K01329; EC 3.4.21.39]
* 128066859: mast cell protease 2-like [K01329; EC 3.4.21.39]
* REN (128061816): renin [K01380; EC 3.4.23.15]
* MME (128046541): neprilysin [K01389; EC 3.4.24.11]
* THOP1 (128050814): thimet oligopeptidase [K01392; EC 3.4.24.15]
* NLN (128066150): neurolysin, mitochondrial [K01393; EC 3.4.24.16]
* AGTR1 (128048751): type-1 angiotensin II receptor [K04166]
* AGTR2 (128070433): type-2 angiotensin II receptor [K04167]
* MAS1 (128053546): proto-oncogene Mas [K04303]
* CPA3 (128054006): mast cell carboxypeptidase A [K08780; EC 3.4.17.1]
* ACE2 (128070268): angiotensin-converting enzyme 2 [K09708; EC 3.4.17.23]
* AGT (128048317): angiotensinogen [K09821]
* ANPEP (128066621): aminopeptidase N [K11140; EC 3.4.11.2]
* ENPEP (128049818): glutamyl aminopeptidase [K11141; EC 3.4.11.7]
* CTSA (128058268): lysosomal protective protein [K13289; EC 3.4.16.5]
* ATP6AP2 (128070166): renin receptor [K19514]

This pathway is Renin-angiotensin system - Budorcas taxicolor (takin).
KEGG pathway btax04614
Class: Organismal Systems > Endocrine system

The renin-angiotensin system (RAS) is a peptidergic system with endocrine characteristics regarding to the regulation of the blood pressure and hydro-electrolytic balance. In the classical RAS, the enzyme renin cleaves its substrate angiotensinogen (Agt) forming the decapeptide angiotensin I that is in turn cleaved by angiotensin-converting enzyme (ACE) to produce the angiotensin II (Ang II), a key player of this system. Ang II activates its AT1 receptor (AT1R), the principal receptor that mediates the majority of the known actions of Ang II in the kidney, including vasoconstriction, renal sodium (Na+) reabsorption, and aldosterone secretion, increasing blood pressure and contributing to the development of hypertension. In addition to (ACE)/Ang II/AT1R and AT2R axis, other signaling pathways in the RAS, such as ACE2/angiotensin-(1-7)/Mas and Ang IV/IRAP, and other active peptide of the RAS, with physiological relevance as Ang III, Ang A and alamandine, are now widely recognized.
